AGORA2 Lactobacillus antri DSM 16041: Pentose phosphate pathway
Organism: Lactobacillus antri DSM 16041
21 reactions and 24 genes.
Reactions are grouped by the subsystem they have in other AGORA2 strains.

reaction | equation | compartment | EC | gene rule | PMID
Deoxyribokinase | ATP + 2-deoxy-D-ribose → 2-deoxy-D-ribose 5-phosphate(2-) + ADP + H+ | cytoplasm | 2.7.1.15 | 525309.3.peg.1104 or 525309.3.peg.1578 or 525309.3.peg.1784 or 525309.3.peg.320 | -
2-Deoxy-D-ribose-5-phosphate acetaldehyde-lyase | 2-deoxy-D-ribose 5-phosphate(2-) ⇌ Acetaldehyde + Glyceraldehyde 3-phosphate | cytoplasm | 4.1.2.4 | 525309.3.peg.1136 | -
Transaldolase | Glyceraldehyde 3-phosphate + Sedoheptulose 7-phosphate ⇌ D-Erythrose 4-phosphate + D-Fructose 6-phosphate | cytoplasm | 2.2.1.2 | 525309.3.742_41.peg | -
Sedoheptulose 1,7-bisphosphate D-glyceraldehyde-3-phosphate-lyase | Sedoheptulose 1,7-bisphosphate ⇌ Dihydroxyacetone phosphate + D-Erythrose 4-phosphate | cytoplasm | 4.1.2.13 | 525309.3.peg.1075 | -
Transketolase | D-Erythrose 4-phosphate + D-xylulose 5-phosphate(2-) ⇌ D-Fructose 6-phosphate + Glyceraldehyde 3-phosphate | cytoplasm | 2.2.1.1 | 525309.3.744_42.peg | -
Transketolase | alpha-D-Ribose 5-phosphate + D-xylulose 5-phosphate(2-) ⇌ Glyceraldehyde 3-phosphate + Sedoheptulose 7-phosphate | cytoplasm | 2.2.1.1 | 525309.3.744_42.peg | -
2-Deoxy-D-Ribose 1-Phosphate 1, 5-Phosphomutase Ec:5.4.2.7 | 2-Deoxy-D-ribose 1-phosphate ⇌ 2-deoxy-D-ribose 5-phosphate(2-) | cytoplasm | 5.4.2.7 | 525309.3.peg.1135 or 525309.3.peg.1874 or 525309.3.peg.24 | -
beta-D-Glucose-6-phosphateNADP+ 1-oxoreductase | beta-D-glucose 6-phosphate + NADP+ ⇌ 6-phospho-D-glucono-1,5-lactone + H+ + NADPH | cytoplasm | 1.1.1.49 | 525309.3.1371_46.peg | -
6-Phosphogluconolactonase | 6-phospho-D-glucono-1,5-lactone + H2O → 6-Phospho-D-gluconate + H+ | cytoplasm | 3.1.1.31 | 525309.3.417_32.peg | -
Phosphogluconate Dehydrogenase | 6-Phospho-D-gluconate + NADP+ → CO2 + NADPH + D-ribulose 5-phosphate(2-) | cytoplasm | 1.1.1.351, 1.1.1.44 | 525309.3.1370_18.peg or 525309.3.1812_18.peg | -
Ribulose 5-Phosphate 3-Epimerase | D-ribulose 5-phosphate(2-) ⇌ D-xylulose 5-phosphate(2-) | cytoplasm | 5.1.3.1 | 525309.3.peg.211 | -
D-Xylulose 5-phosphate D-glyceraldehyde-3-phosphate-lyase | phosphate + D-xylulose 5-phosphate(2-) → Acetyl phosphate + Glyceraldehyde 3-phosphate + H2O | cytoplasm | 4.1.2.22 | 525309.3.peg.1388 | -
Ribose-5-Phosphate Isomerase | alpha-D-Ribose 5-phosphate ⇌ D-ribulose 5-phosphate(2-) | cytoplasm | 5.3.1.6 | 525309.3.988_39.peg | -
glucose 6-phosphate dehydrogenase | D-Glucose 6-phosphate + NADP+ → 6-phospho-D-glucono-1,5-lactone + H+ + NADPH | cytoplasm | - | 525309.3.1371_46.peg | -
gluconokinase | ATP + D-gluconate → 6-Phospho-D-gluconate + ADP + H+ | cytoplasm | 2.7.1.12 | 525309.3.peg.58 | -
Phosphopentomutase | alpha-D-Ribose 1-phosphate ⇌ alpha-D-Ribose 5-phosphate | cytoplasm | 5.4.2.-, 5.4.2.2, 5.4.2.7 | 525309.3.peg.1135 or 525309.3.peg.1874 or 525309.3.peg.24 | -
Phosphoribosylpyrophosphate Synthetase | ATP + alpha-D-Ribose 5-phosphate ⇌ AMP + H+ + 5-Phospho-alpha-D-ribose 1-diphosphate | cytoplasm | 2.7.6.1 | 525309.3.peg.1968 or 525309.3.peg.450 | -
Ribokinase | ATP + D-ribose → ADP + H+ + alpha-D-Ribose 5-phosphate | cytoplasm | 2.7.1.15 | 525309.3.peg.1104 or 525309.3.peg.1578 or 525309.3.peg.1784 or 525309.3.peg.320 | -
D-Ribulokinase | ATP + D-ribulose → ADP + H+ + D-ribulose 5-phosphate(2-) | cytoplasm | 2.7.1.47 | 525309.3.peg.339 | -
L-ribulokinase (L-ribulose) | ATP + L-Ribulose → ADP + H+ + L-Ribulose 5-phosphate | cytoplasm | 2.7.1.16 | 525309.3.peg.339 | -
Xylulokinase | ATP + D-xylulose → ADP + H+ + D-xylulose 5-phosphate(2-) | cytoplasm | 2.7.1.17 | 525309.3.peg.400 or 525309.3.peg.754 | -